One subsystem of EMBL GEMs Solimonas flava DSM 18980, a genome-scale metabolic model of Solimonas flava DSM 18980: 4 reactions and 2 genes.
The model file names no subsystems; reactions are grouped by the subsystem or pathway that their identifiers have in BiGG, VMH, KEGG or MetaCyc, so a group may be only a fragment of its pathway.

reaction | equation | compartment | EC | gene rule | PMID
2 Methylprop 2 enoyl CoA  2 Methylbut 2 enoyl CoA | H2O + Trans-2-Methylbut-2-enoyl-CoA <=> (S)-3-Hydroxy-2-methylbutyryl-CoA | cytosol | 4.2.1.17 | WP_028009416.1 | -
3 hydroxyacyl CoA dehydrogenase  2 Methylacetoacetyl CoA | Nicotinamide adenine dinucleotide + (S)-3-Hydroxy-2-methylbutyryl-CoA <=> H+ + Nicotinamide adenine dinucleotide - reduced + 2-Methyl-3-acetoacetyl-CoA | cytosol | 1.1.1.35 | - | -
2-Methylacetyl-CoA thiolase | Coenzyme A + 2-Methyl-3-acetoacetyl-CoA => Acetyl-CoA + Propanoyl-CoA | cytosol | 2.3.1.9 | WP_028008849.1 | -
2-oxoisovalerate dehydrogenase (acylating; 3-methyl-2-oxopentanoate) | (S)-3-Methyl-2-oxopentanoate + Coenzyme A + Nicotinamide adenine dinucleotide => CO2 + Nicotinamide adenine dinucleotide - reduced + 2-Methylbutanoyl-CoA | cytosol | 1.2.1.25 | - | -

Subsystem: Valine, leucine and isoleucine degradation